Threonine biosynthesis in Pradoshia D12

Genome GCF_008935075.1 (Bacilli); 2 of 3 orthologous groups present.

- ThrB, Homoserine kinase (COG0083; EC 2.7.1.39): F7984_RS16385 (WP_066106554.1, 303 aa)
  L-homoserine + ATP = O-phospho-L-homoserine + ADP + H(+)
- ThrC, Threonine synthase (COG0498; EC 4.2.3.1): F7984_RS09755 (WP_066103649.1, 345 aa), F7984_RS16390 (WP_066106550.1, 353 aa)
  O-phospho-L-homoserine + H2O = L-threonine + phosphate
Not found in this genome: SrkA (COG2334)
